Path2Models BMID000000142794: Benzoate degradation
Organism: butyrate-producing bacterium SS3/4
4 reactions and 6 genes.
The model assigns no subsystems; reactions are grouped by the KEGG pathway of their KEGG reaction, so a group may be only a fragment of its pathway. Arrows are two-way because the pipeline did not curate directions.

- CoA + acetoacetyl-CoA(4-) <-> 2 acetyl-CoA(4-) in the intracellular. Acetyl-CoA:acetyl-CoA C-acetyltransferase (EC 2.3.1.16, 2.3.1.9), encoded by CK3_17840 or CK3_18910.
- pyruvate + acetaldehyde <-> 4-hydroxy-2-oxopentanoate in the intracellular. 4-hydroxy-2-oxopentanoate pyruvate-lyase (acetaldehyde-forming) (EC 4.1.3.39), encoded by CK3_33700.
- H(+) + acetoacetyl-CoA(4-) + NADPH <-> (S)-3-hydroxybutanoyl-CoA(4-) + NADP(+) in the intracellular. (S)-3-Hydroxybutanoyl-CoA:NADP+ oxidoreductase (EC 1.1.1.157, 1.1.1.35), encoded by CK3_17850 or CK3_18890.
- H2O + crotonoyl-CoA(4-) <-> (S)-3-hydroxybutanoyl-CoA(4-) in the intracellular. (S)-3-Hydroxybutanoyl-CoA hydro-lyase (EC 4.2.1.-, 4.2.1.116, 4.2.1.17, 4.2.1.55), encoded by CK3_18900.